Organism: Lotus japonicus
Source: PlantRegMap (part 3 of 7)
Method: promoter scan with the factor's binding motif, no further support

Genes with the motif in their promoter, continued:
Lj2g3v1522970, Lj2g3v2855910, Lj3g3v1335970, Lj1g3v4012860, Lj1g3v1183450, Lj0g3v0115209, Lj3g3v3085830, Lj5g3v2113380, Lj4g3v2311360, Lj0g3v0201589, Lj4g3v1881740, Lj4g3v0913490, Lj5g3v1697500, Lj3g3v1567890, Lj5g3v1692530, Lj0g3v0018809, Lj6g3v1463970, Lj5g3v2238660, Lj2g3v1989040, Lj4g3v0668370, Lj0g3v0194469, Lj0g3v0087809, Lj4g3v2172590, Lj2g3v2843610, Lj0g3v0209059,
Lj0g3v0039709, Lj0g3v0065939, Lj0g3v0075059, Lj2g3v0440270, Lj4g3v1813490, Lj6g3v1093670, Lj0g3v0285599, Lj0g3v0072119, Lj0g3v0156519, Lj4g3v2325810, Lj2g3v0855330, Lj3g3v0966320, Lj6g3v1318560, Lj0g3v0272949, Lj0g3v0215129, Lj6g3v0985820, Lj2g3v1155470, Lj0g3v0022679, Lj2g3v1985290, Lj0g3v0209289, Lj3g3v1684610, Lj6g3v1093300, Lj1g3v2471280, Lj0g3v0279499, Lj5g3v2215050,
Lj4g3v2604650, Lj3g3v0821240, Lj5g3v0659360, Lj1g3v1821030, Lj0g3v0106629, Lj0g3v0238789, Lj5g3v1073840, Lj0g3v0281129, Lj1g3v0984220, Lj0g3v0261829, Lj1g3v0488910, Lj6g3v2128970, Lj4g3v0336330, Lj3g3v0755390, Lj0g3v0134389, Lj6g3v1601950.3, Lj0g3v0018499, Lj6g3v1707240, Lj2g3v2124280, Lj0g3v0189979, Lj0g3v0279629, Lj3g3v0937670, Lj0g3v0139779, Lj4g3v1658720, Lj4g3v2823340,
Lj6g3v0029940, Lj0g3v0233479, Lj5g3v0586570, Lj0g3v0083819, Lj4g3v2151420, Lj0g3v0162109, Lj1g3v0705420, Lj0g3v0093769, Lj0g3v0102269, Lj0g3v0172449, Lj3g3v2416320, Lj0g3v0092679, Lj4g3v3113410, Lj4g3v2309260, Lj2g3v2661420, Lj4g3v0685300, Lj5g3v1003620, Lj2g3v2771170, Lj4g3v1151840, Lj2g3v2135970, Lj6g3v0763810, Lj1g3v1477270, Lj0g3v0086649, Lj3g3v3376310, Lj2g3v2002650,
Lj3g3v0323450, Lj0g3v0103949, Lj1g3v3075150, Lj2g3v1337480, Lj3g3v1049010, Lj0g3v0159279, Lj0g3v0090089, Lj0g3v0093889, Lj5g3v2060790, Lj0g3v0251949, Lj1g3v4830500, Lj5g3v0290660, Lj5g3v0197030, Lj2g3v1024000, Lj0g3v0271869, Lj4g3v2990160, Lj6g3v2203720, Lj1g3v0775760, Lj1g3v4328800, Lj6g3v0920600, Lj0g3v0003829, Lj0g3v0262509, Lj2g3v0276650, Lj0g3v0006129, Lj2g3v0632080,
Lj1g3v0416230, Lj6g3v1719550, Lj3g3v0937900, Lj3g3v1048880, Lj4g3v0149350, Lj4g3v2267650, Lj4g3v0149430, Lj0g3v0191749, Lj0g3v0100929, Lj6g3v1078480, Lj0g3v0009439, Lj3g3v2691850, Lj4g3v0484790, Lj2g3v2087820, Lj0g3v0006239, Lj0g3v0007809, Lj4g3v0343300, Lj2g3v1828820, Lj3g3v0424230, Lj1g3v3343920, Lj5g3v1494680, Lj4g3v1329910, Lj2g3v1200120, Lj0g3v0001999, Lj0g3v0214149,
Lj0g3v0130189, Lj0g3v0127829, Lj4g3v1327430, Lj3g3v1507370, Lj0g3v0225329, Lj0g3v0251999, Lj1g3v4764250, Lj0g3v0020089, Lj0g3v0280649, Lj2g3v1365860, Lj1g3v2838100, Lj0g3v0037599, Lj3g3v2027420, Lj1g3v1386480, Lj6g3v0608410, Lj0g3v0067979, Lj0g3v0019409, Lj4g3v1335140, Lj0g3v0210159, Lj3g3v2889720, Lj1g3v0984410, Lj0g3v0242159, Lj1g3v3689970, Lj0g3v0199229, Lj1g3v0414630,
Lj5g3v0433560, Lj0g3v0075569, Lj5g3v0962360, Lj4g3v0644020, Lj0g3v0142549, Lj4g3v0668010, Lj0g3v0184789, Lj1g3v1686790, Lj2g3v2197690, Lj0g3v0083009, Lj0g3v0016229, Lj0g3v0118319, Lj4g3v3113650, Lj1g3v0094980, Lj1g3v3648790, Lj1g3v2012990, Lj1g3v4764160, Lj1g3v4241090, Lj0g3v0247639, Lj0g3v0252489, Lj3g3v2723830, Lj0g3v0010089, Lj2g3v0276590, Lj1g3v2581010, Lj5g3v2133660,
Lj0g3v0112839, Lj3g3v1461450, Lj3g3v0002130, Lj1g3v2883860, Lj5g3v0769500, Lj0g3v0183879, Lj0g3v0020239, Lj2g3v0855300, Lj3g3v3033180, Lj0g3v0088109, Lj5g3v2264020, Lj0g3v0248669, Lj0g3v0024059, Lj0g3v0167769, Lj0g3v0059409, Lj0g3v0243159, Lj5g3v1697530, Lj0g3v0176129, Lj2g3v1019880, Lj6g3v1187500, Lj3g3v0139500, Lj4g3v0866430, Lj5g3v2133790, Lj1g3v2095750, Lj0g3v0196579,
Lj1g3v3902530, Lj1g3v3690310, Lj3g3v1075090, Lj0g3v0067959, Lj0g3v0018969, Lj0g3v0250019, Lj3g3v0948880, Lj3g3v3337640, Lj6g3v0938230, Lj0g3v0286549, Lj0g3v0158969, Lj4g3v2618430, Lj0g3v0130489, Lj0g3v0142189, Lj0g3v0247119, Lj0g3v0068459, Lj0g3v0007509, Lj0g3v0083929, Lj5g3v0875900, Lj0g3v0279889, Lj1g3v1486380, Lj6g3v1092220, Lj0g3v0088099, Lj2g3v0777350, Lj0g3v0042279,
Lj1g3v5062580, Lj4g3v1802310, Lj5g3v0875860, Lj1g3v4590870, Lj0g3v0054599, Lj3g3v0428640, Lj3g3v0312090, Lj4g3v2263910, Lj4g3v3030600, Lj2g3v1080700, Lj3g3v0766150, Lj2g3v2376960, Lj1g3v0116720, Lj0g3v0098369, Lj0g3v0021589, Lj4g3v1634180, Lj0g3v0216909, Lj3g3v0478230, Lj2g3v0676900, Lj0g3v0227529, Lj2g3v2843480, Lj0g3v0237479, Lj6g3v2171900, Lj1g3v1079340, Lj4g3v2295730,
Lj3g3v1487030, Lj1g3v2093160, Lj1g3v1788410, Lj0g3v0200359, Lj3g3v3639780, Lj5g3v0308720, Lj6g3v0483980, Lj3g3v0014460, Lj0g3v0238499, Lj4g3v0631080, Lj0g3v0198059, Lj0g3v0072009, Lj0g3v0148609, Lj4g3v1426390, Lj1g3v0177810, Lj0g3v0191469, Lj3g3v0744760, Lj5g3v1598300, Lj4g3v0484830, Lj1g3v4864270, Lj6g3v1888010, Lj0g3v0103899, Lj0g3v0158059, Lj1g3v0786120, Lj3g3v0937910,
Lj0g3v0237369, Lj4g3v0177630, Lj5g3v2241000, Lj6g3v1966570, Lj0g3v0213089, Lj2g3v1968260, Lj0g3v0226529, Lj4g3v0668400, Lj5g3v0841250, Lj1g3v2953560.2, Lj3g3v0742540, Lj2g3v1014350, Lj0g3v0014809, Lj0g3v0085079, Lj6g3v0927180, Lj0g3v0260139, Lj6g3v1126370, Lj6g3v1093290, Lj6g3v1162910, Lj1g3v1562470, Lj0g3v0132899, Lj2g3v3337730, Lj3g3v3069060, Lj1g3v1219010, Lj4g3v2539340,
Lj0g3v0268349, Lj2g3v3244690, Lj3g3v2576460, Lj3g3v2890770, Lj3g3v0462050, Lj5g3v0123200, Lj0g3v0055969, Lj4g3v0696590, Lj1g3v2063190, Lj1g3v1380800, Lj0g3v0148529, Lj1g3v4139530, Lj0g3v0156609, Lj0g3v0071539, Lj0g3v0137399, Lj1g3v0841530, Lj0g3v0198029, Lj4g3v1983670, Lj1g3v0886560, Lj2g3v0621780, Lj0g3v0037939, Lj5g3v0962760, Lj2g3v0146670, Lj0g3v0147629, Lj0g3v0272489,
Lj2g3v0146560, Lj1g3v3642150, Lj0g3v0111939, Lj0g3v0244999, Lj0g3v0149499, Lj1g3v2611350, Lj1g3v4729240, Lj6g3v1468230, Lj1g3v1441360, Lj2g3v1378810, Lj5g3v2258450, Lj0g3v0042359, Lj1g3v0250210, Lj3g3v3363310, Lj4g3v0450480, Lj5g3v2288700, Lj1g3v3438970, Lj0g3v0087579, Lj1g3v2580650, Lj3g3v0397190, Lj0g3v0147699, Lj0g3v0282109, Lj4g3v0484470, Lj4g3v1535000, Lj1g3v2952270,
Lj2g3v3315630, Lj0g3v0079489, Lj2g3v0776930, Lj0g3v0070229, Lj6g3v1915670, Lj1g3v1626480, Lj3g3v1132600, Lj1g3v5060500, Lj3g3v0719850, Lj0g3v0091929, Lj0g3v0230439, Lj2g3v2807700, Lj6g3v1915860, Lj2g3v1988760, Lj0g3v0161209, Lj0g3v0104459, Lj5g3v0483820, Lj3g3v0461740, Lj5g3v2258260, Lj1g3v2099350, Lj0g3v0189199, Lj0g3v0268089.3, Lj2g3v2771180, Lj5g3v0681260, Lj2g3v2560000,
Lj0g3v0060189, Lj1g3v0415240, Lj0g3v0207149, Lj0g3v0022969, Lj3g3v0744610, Lj0g3v0038529, Lj3g3v2848920, Lj0g3v0101949, Lj4g3v2604350, Lj2g3v1024050, Lj2g3v1659380, Lj0g3v0251719, Lj1g3v3244500, Lj1g3v3370960, Lj3g3v0428630, Lj0g3v0167569, Lj3g3v0488260, Lj3g3v2994470, Lj0g3v0071559, Lj1g3v0627420, Lj0g3v0094829, Lj0g3v0112999, Lj1g3v4554450, Lj0g3v0229059, Lj4g3v2400950,
Lj1g3v3075110, Lj4g3v1880560, Lj0g3v0054979, Lj0g3v0007819, Lj0g3v0057639, Lj1g3v1219050, Lj0g3v0276069, Lj1g3v1363170, Lj2g3v3084340, Lj0g3v0039269, Lj0g3v0278139, Lj3g3v0966430, Lj0g3v0112859, Lj3g3v0966070, Lj4g3v1881880, Lj3g3v0718270, Lj4g3v0166100, Lj0g3v0253299, Lj6g3v2007180, Lj0g3v0013859, Lj1g3v1756680, Lj2g3v3337450, Lj2g3v2375940, Lj1g3v2065480, Lj0g3v0167869,
Lj1g3v5058310, Lj0g3v0018319, Lj0g3v0123899, Lj4g3v1719750, Lj1g3v2822810, Lj2g3v1337650, Lj1g3v4593290, Lj4g3v1285060, Lj0g3v0004969, Lj3g3v0965610, Lj3g3v0719990, Lj0g3v0035939, Lj0g3v0235119, Lj4g3v0620180, Lj3g3v3386640, Lj5g3v0528980, Lj0g3v0227439, Lj0g3v0278419, Lj0g3v0263069, Lj4g3v0320530, Lj1g3v4024040, Lj0g3v0208619, Lj5g3v1853230, Lj0g3v0267539, Lj1g3v0244700,
Lj4g3v2118280, Lj0g3v0239459, Lj3g3v3406960, Lj5g3v1600770, Lj0g3v0215489, Lj4g3v2215150, Lj0g3v0234899, Lj0g3v0165939, Lj3g3v0938190, Lj2g3v0462520, Lj1g3v0416300, Lj1g3v1548920, Lj0g3v0219399, Lj0g3v0086759, Lj5g3v1473470, Lj4g3v2717160, Lj3g3v3475680, Lj3g3v0827190, Lj3g3v1262270, Lj3g3v2665430, Lj5g3v0321370, Lj0g3v0166459, Lj2g3v2089780, Lj0g3v0205899, Lj1g3v0514200,
Lj0g3v0040959, Lj3g3v1983380, Lj5g3v0615780, Lj4g3v0462570, Lj3g3v2901950, Lj0g3v0096419, Lj2g3v0636260, Lj0g3v0178939, Lj2g3v3088340, Lj6g3v1966480, Lj0g3v0111449, Lj0g3v0002679, Lj0g3v0129899, Lj5g3v2297920, Lj3g3v3337370, Lj0g3v0048919, Lj3g3v0339100, Lj6g3v1629970, Lj1g3v2908520, Lj5g3v1176920, Lj3g3v3363060, Lj0g3v0237599, Lj6g3v1093400, Lj4g3v1389200, Lj0g3v0281769,
Lj0g3v0075779, Lj0g3v0020739, Lj3g3v2986080, Lj1g3v3944830, Lj3g3v2782650, Lj2g3v1349250, Lj0g3v0269769, Lj0g3v0239299, Lj0g3v0193739, Lj3g3v2272420, Lj1g3v1650170, Lj0g3v0205609, Lj2g3v1817270, Lj0g3v0177799, Lj6g3v0440050, Lj0g3v0045399, Lj1g3v0438930, Lj3g3v0323200, Lj0g3v0179669, Lj2g3v1349220, Lj1g3v3231340, Lj2g3v2661490, Lj0g3v0057419, Lj0g3v0066829, Lj3g3v3665540,
Lj2g3v0286990, Lj1g3v3441440, Lj5g3v1533510, Lj3g3v1866030, Lj1g3v2035320, Lj3g3v1983440, Lj2g3v2316250, Lj0g3v0208639, Lj0g3v0154289, Lj3g3v3006310, Lj0g3v0008119, Lj6g3v1874640, Lj0g3v0140979, Lj1g3v0295780, Lj5g3v0942040, Lj1g3v0261820, Lj2g3v0855400, Lj0g3v0166249, Lj0g3v0118629, Lj0g3v0194849, Lj5g3v0804090, Lj0g3v0109669, Lj4g3v0510290, Lj5g3v0878400, Lj1g3v0016670,
Lj3g3v0537380, Lj2g3v3022960, Lj5g3v0988570, Lj6g3v1601950.2, Lj5g3v0963060, Lj1g3v3847180, Lj1g3v1399250, Lj3g3v2054390, Lj3g3v0549670, Lj4g3v1202200, Lj5g3v1722650, Lj0g3v0033439, Lj2g3v3224520, Lj0g3v0207719, Lj5g3v1452220, Lj6g3v0523800, Lj0g3v0175779, Lj0g3v0059319, Lj3g3v3376290, Lj2g3v1815180, Lj1g3v1787980, Lj5g3v1796910, Lj0g3v0054399, Lj0g3v0232169, Lj4g3v1355820,
Lj0g3v0064239, Lj3g3v2340910, Lj4g3v1083860, Lj5g3v0692300, Lj2g3v0813280, Lj0g3v0047929, Lj0g3v0064129, Lj1g3v1134160, Lj0g3v0062049, Lj0g3v0043459, Lj6g3v0920850, Lj0g3v0069009, Lj6g3v2218280, Lj3g3v0755080, Lj0g3v0082489, Lj0g3v0042149, Lj0g3v0088129, Lj4g3v1389510, Lj0g3v0244019, Lj0g3v0161229, Lj3g3v2174830, Lj3g3v1531180, Lj5g3v2152670, Lj0g3v0006419, Lj4g3v2179290,
Lj1g3v4954980, Lj0g3v0077669, Lj0g3v0148969, Lj6g3v1372070, Lj4g3v2679640, Lj0g3v0123159, Lj0g3v0238079, Lj1g3v3103810, Lj4g3v0793240, Lj1g3v2011910, Lj0g3v0084749, Lj1g3v4579410, Lj1g3v2143330, Lj2g3v1985220, Lj2g3v0635460, Lj4g3v3114550, Lj2g3v1863490, Lj0g3v0071849, Lj0g3v0098649, Lj3g3v0420610, Lj5g3v0708760, Lj5g3v1073640, Lj1g3v1442800, Lj6g3v1088750, Lj2g3v1550320,
Lj0g3v0111229, Lj0g3v0171649, Lj0g3v0219939, Lj3g3v0950580, Lj1g3v0268940, Lj1g3v0589830, Lj0g3v0120919, Lj4g3v3061520, Lj1g3v1123930, Lj0g3v0259819, Lj0g3v0258489, Lj6g3v0483990, Lj6g3v1077310.2, Lj6g3v1954160, Lj0g3v0221179, Lj3g3v0000020, Lj0g3v0148069, Lj1g3v5062410, Lj4g3v2501670, Lj3g3v3056730, Lj2g3v1849280, Lj0g3v0066679, Lj1g3v3218080, Lj0g3v0056639, Lj5g3v1913940,
Lj5g3v2288830, Lj0g3v0060469, Lj1g3v1030050, Lj0g3v0022919, Lj5g3v1329820, Lj0g3v0122669, Lj1g3v0414790, Lj5g3v2244670, Lj5g3v1015500, Lj2g3v0042620, Lj5g3v1208450, Lj1g3v1290410, Lj0g3v0236029, Lj1g3v1625440, Lj1g3v4716230, Lj3g3v2576570, Lj0g3v0129479, Lj5g3v1796830, Lj5g3v1723700, Lj0g3v0203869, Lj6g3v0156030, Lj4g3v2253520, Lj1g3v1290550, Lj4g3v0473590, Lj3g3v1855620,
Lj4g3v0016490, Lj0g3v0115369, Lj4g3v1261370, Lj2g3v0776920, Lj0g3v0255859, Lj0g3v0126889, Lj3g3v2948560, Lj1g3v4931760, Lj4g3v0496750, Lj1g3v5020780, Lj4g3v2593490, Lj0g3v0280269, Lj0g3v0255249, Lj1g3v2896110, Lj0g3v0258599, Lj5g3v1529910, Lj1g3v4226640, Lj1g3v1079200, Lj0g3v0284599, Lj0g3v0136999, Lj0g3v0072619, Lj3g3v2838500, Lj1g3v1079440, Lj1g3v0414690, Lj2g3v1693150,
Lj0g3v0275159, Lj0g3v0285099, Lj4g3v2178110, Lj4g3v1719800, Lj0g3v0229909, Lj5g3v1131970, Lj2g3v2586510, Lj1g3v4668130, Lj0g3v0206319, Lj1g3v4579540, Lj5g3v1699360, Lj0g3v0165489, Lj1g3v3102660, Lj1g3v3641870, Lj0g3v0163119, Lj3g3v1061160, Lj0g3v0282259, Lj1g3v1289260, Lj2g3v1778710, Lj5g3v1817280, Lj1g3v2095800, Lj3g3v1015560, Lj6g3v0927410, Lj0g3v0073709, Lj2g3v2316270,
Lj1g3v0672660, Lj0g3v0040739, Lj0g3v0177769, Lj2g3v1014210, Lj0g3v0280449, Lj0g3v0269709, Lj0g3v0250389, Lj4g3v1090550, Lj1g3v2626350, Lj0g3v0064959, Lj3g3v2095940, Lj5g3v2244590, Lj2g3v2794520, Lj3g3v3085550, Lj1g3v0268610, Lj1g3v2296370, Lj4g3v1090530, Lj0g3v0223069, Lj3g3v2888220, Lj1g3v1784260, Lj3g3v3245260, Lj0g3v0259079, Lj1g3v0084780, Lj6g3v1984560, Lj2g3v1729020,
Lj0g3v0188369, Lj0g3v0211389, Lj2g3v2558960, Lj4g3v1259160, Lj0g3v0185689, Lj0g3v0072199, Lj0g3v0221459, Lj0g3v0022889, Lj1g3v2926300, Lj3g3v1424000, Lj4g3v1073530, Lj5g3v1004320, Lj0g3v0013459, Lj4g3v2826830, Lj4g3v3096040, Lj5g3v2297880, Lj1g3v0183130, Lj1g3v3833570, Lj1g3v3948100, Lj4g3v0095200, Lj3g3v1527680, Lj0g3v0076049, Lj0g3v0111699, Lj0g3v0123929, Lj5g3v1697790,
Lj0g3v0148959, Lj4g3v1327760, Lj0g3v0008559, Lj0g3v0222479, Lj0g3v0009359, Lj3g3v3765540, Lj4g3v2313700, Lj1g3v3648770, Lj0g3v0261599, Lj3g3v1933080, Lj5g3v1626860, Lj0g3v0216289, Lj1g3v2140770, Lj2g3v0561110, Lj0g3v0241279, Lj0g3v0060559, Lj4g3v2975820, Lj3g3v1339110, Lj0g3v0096459, Lj6g3v0727880, Lj5g3v1864530, Lj1g3v3023720, Lj3g3v0277880, Lj4g3v0340890, Lj2g3v0636040,
Lj0g3v0250089, Lj0g3v0097649, Lj4g3v3055140, Lj3g3v1834100, Lj5g3v2045480, Lj2g3v1378890, Lj4g3v0513470, Lj0g3v0079569, Lj0g3v0235549, Lj1g3v2447060, Lj1g3v2050900, Lj5g3v0963150, Lj0g3v0034639, Lj3g3v0428920, Lj2g3v1984630, Lj2g3v2001630, Lj1g3v1091480, Lj0g3v0003699, Lj5g3v1950860, Lj5g3v1003550, Lj0g3v0270039, Lj4g3v1833570, Lj0g3v0096329, Lj3g3v0663820, Lj1g3v3580670,
Lj4g3v0002140, Lj3g3v0477990, Lj1g3v0410070, Lj0g3v0178659, Lj2g3v1468590, Lj0g3v0086269, Lj5g3v0878230, Lj5g3v1516730, Lj3g3v0951070, Lj1g3v0605030, Lj4g3v0070990, Lj4g3v2754350, Lj3g3v1666120, Lj1g3v2596950, Lj1g3v0416010, Lj1g3v0958830, Lj2g3v1130630, Lj4g3v0340860, Lj1g3v3902450, Lj0g3v0012109, Lj0g3v0046759, Lj0g3v0208119, Lj4g3v0486250, Lj4g3v0450500, Lj6g3v2218480,
Lj1g3v4578630, Lj4g3v0340900, Lj2g3v2843400, Lj5g3v1697150, Lj0g3v0099249, Lj4g3v1880570, Lj0g3v0002029, Lj0g3v0222289, Lj5g3v0310330, Lj5g3v1176790, Lj0g3v0287259, Lj1g3v4848440, Lj2g3v3319260, Lj0g3v0209479, Lj4g3v2628760, Lj0g3v0211929, Lj2g3v1350530, Lj1g3v4580650, Lj0g3v0085459, Lj4g3v3099500, Lj1g3v4691630, Lj1g3v0095050, Lj1g3v0841320, Lj5g3v0868360, Lj3g3v0397280,
Lj0g3v0268319, Lj5g3v0106010, Lj0g3v0153169, Lj6g3v1077230, Lj4g3v0998910, Lj2g3v1510820, Lj0g3v0072409, Lj0g3v0077309, Lj0g3v0124919, Lj0g3v0194349, Lj0g3v0132039, Lj3g3v1983490, Lj2g3v3059690, Lj0g3v0000269, Lj2g3v1058270, Lj1g3v4578370, Lj5g3v1004240, Lj0g3v0083769, Lj4g3v2603700, Lj0g3v0075989, Lj0g3v0110629, Lj0g3v0228029, Lj0g3v0174669, Lj0g3v0191099, Lj4g3v2191460,
Lj0g3v0130459, Lj1g3v0084760, Lj0g3v0075809, Lj2g3v0798840, Lj6g3v0519470, Lj1g3v2096000, Lj2g3v3073980, Lj0g3v0015469, Lj0g3v0096649, Lj4g3v1330130, Lj3g3v2563430, Lj0g3v0193859, Lj0g3v0089259, Lj2g3v3108430, Lj6g3v1786770, Lj3g3v2693540, Lj1g3v3022490, Lj0g3v0194829, Lj5g3v0642670, Lj1g3v0130080, Lj5g3v1872950, Lj0g3v0216199, Lj4g3v1356830, Lj0g3v0208109, Lj0g3v0079619,
Lj0g3v0276469, Lj2g3v2017640, Lj2g3v1192980, Lj0g3v0116059, Lj5g3v1853080, Lj0g3v0001689, Lj0g3v0113649, Lj4g3v2001930, Lj1g3v0112740, Lj4g3v0877800, Lj1g3v4693240, Lj0g3v0042969, Lj2g3v2001830, Lj1g3v0415390, Lj2g3v1988950, Lj0g3v0109319, Lj1g3v4012600, Lj0g3v0254389, Lj1g3v1944020, Lj1g3v2807920, Lj2g3v2337380, Lj1g3v4528490, Lj2g3v3339010, Lj5g3v0691280, Lj0g3v0034239,
Lj5g3v2012420, Lj1g3v4515940, Lj3g3v1684640, Lj0g3v0077919, Lj4g3v0342290, Lj1g3v0410100, Lj0g3v0113349, Lj4g3v2605840, Lj6g3v2203700, Lj4g3v0878900, Lj2g3v3209620, Lj2g3v2661800, Lj1g3v3329030, Lj2g3v1984040, Lj3g3v1834160, Lj4g3v0586790, Lj2g3v2574430, Lj1g3v3892240, Lj6g3v0000090, Lj4g3v1217140, Lj1g3v2898450, Lj0g3v0085139, Lj2g3v1984330, Lj6g3v0959350, Lj2g3v0146610,
Lj0g3v0206559, Lj3g3v3201060, Lj1g3v3559200, Lj0g3v0256869, Lj0g3v0207939, Lj1g3v3904370, Lj3g3v3640330, Lj5g3v0466020, Lj0g3v0156409, Lj1g3v3631760, Lj0g3v0187179, Lj0g3v0242069, Lj6g3v1105040, Lj4g3v3058250, Lj0g3v0276089, Lj0g3v0272549, Lj4g3v1314840, Lj1g3v2035230, Lj4g3v0462630, Lj0g3v0241339, Lj5g3v0144410, Lj0g3v0004519, Lj0g3v0186789, Lj0g3v0046649, Lj0g3v0112759,
Lj0g3v0173019, Lj1g3v1464160, Lj0g3v0240949, Lj0g3v0166909, Lj4g3v1202190, Lj3g3v1169180, Lj3g3v0966090, Lj0g3v0255029, Lj1g3v0415900, Lj4g3v2976910, Lj5g3v1699390, Lj1g3v1079430, Lj4g3v1813510, Lj4g3v0133560, Lj1g3v2626150, Lj0g3v0076679, Lj1g3v0318470, Lj5g3v1004280, Lj1g3v1030060, Lj0g3v0253969, Lj0g3v0142519, Lj0g3v0254299, Lj3g3v1981150, Lj3g3v3056790, Lj2g3v0533560,
Lj5g3v1697350, Lj0g3v0154149, Lj4g3v0654310, Lj4g3v1881040, Lj0g3v0248069, Lj4g3v1286220, Lj5g3v1585210, Lj3g3v0381700, Lj0g3v0193209, Lj3g3v0965750, Lj4g3v0631040, Lj0g3v0060059, Lj0g3v0159559, Lj0g3v0265169, Lj0g3v0042069, Lj0g3v0274279, Lj3g3v1993830, Lj3g3v0566070, Lj0g3v0280739, Lj0g3v0186389, Lj5g3v1602050, Lj5g3v2179920, Lj2g3v2553830, Lj5g3v2264070, Lj0g3v0272019,
Lj2g3v3224170, Lj6g3v1561410, Lj0g3v0210599, Lj5g3v2291290, Lj5g3v2027120, Lj1g3v4083150, Lj0g3v0287049, Lj0g3v0163769, Lj0g3v0035089, Lj1g3v4865350, Lj0g3v0210819, Lj3g3v2769340, Lj3g3v1993810, Lj5g3v1699100, Lj0g3v0193269, Lj0g3v0036219, Lj1g3v2838140, Lj1g3v1787870, Lj0g3v0279639, Lj2g3v0604400, Lj0g3v0257659, Lj1g3v4794000, Lj0g3v0059659, Lj6g3v2006050, Lj1g3v5020880,
Lj3g3v0821220, Lj4g3v0880240, Lj0g3v0094319, Lj4g3v1893220, Lj0g3v0230579, Lj0g3v0247469, Lj3g3v1427080, Lj1g3v5032330, Lj3g3v0323360, Lj1g3v2217460, Lj0g3v0193159, Lj6g3v0819100, Lj4g3v0866460, Lj4g3v1969860, Lj2g3v0636520, Lj0g3v0284259, Lj1g3v4717340, Lj2g3v2089710, Lj1g3v3642060, Lj5g3v0614670, Lj4g3v1972040, Lj2g3v2017390, Lj1g3v4727860, Lj1g3v0414810, Lj4g3v1632010,
Lj0g3v0159899, Lj2g3v0917260, Lj1g3v0095270, Lj3g3v1114720, Lj2g3v0915040, Lj0g3v0055939, Lj0g3v0061329, Lj3g3v3241030, Lj1g3v1222530, Lj4g3v2265220, Lj1g3v1388140, Lj4g3v0200060, Lj2g3v2674940, Lj6g3v1162920, Lj3g3v3362000, Lj4g3v0084890, Lj5g3v0615600, Lj1g3v2582400.2, Lj5g3v1484550, Lj6g3v1915780, Lj4g3v1786990, Lj1g3v2626070, Lj6g3v0925740, Lj3g3v2906250, Lj0g3v0219249,
Lj6g3v1077620, Lj6g3v0607210, Lj3g3v2719970, Lj0g3v0259729, Lj6g3v0673280, Lj4g3v0280910, Lj0g3v0263629, Lj4g3v2975830, Lj2g3v2100900, Lj0g3v0045509, Lj4g3v3099230, Lj6g3v2006240, Lj3g3v2740680, Lj0g3v0163159, Lj3g3v3527120, Lj4g3v0485940, Lj4g3v3042740, Lj5g3v0962470, Lj3g3v2128230, Lj4g3v0070730, Lj0g3v0237169, Lj0g3v0061419, Lj2g3v2771150, Lj0g3v0121629, Lj0g3v0279519,
Lj1g3v4058520, Lj6g3v0896510, Lj0g3v0046709, Lj4g3v2250230, Lj5g3v0255770, Lj3g3v3006190, Lj6g3v0896520, Lj4g3v2963450, Lj1g3v2627530, Lj0g3v0109919, Lj1g3v3182310, Lj6g3v0607090, Lj0g3v0056449, Lj3g3v3690120, Lj0g3v0062809, Lj0g3v0058379, Lj0g3v0043929, Lj6g3v0469640, Lj1g3v0682790, Lj1g3v3384690, Lj0g3v0119599, Lj0g3v0095969, Lj1g3v2430790, Lj2g3v3059730, Lj0g3v0021409,
Lj3g3v1631690, Lj2g3v0533520, Lj2g3v2002250, Lj0g3v0271259, Lj3g3v0257340, Lj6g3v1078450, Lj0g3v0124219, Lj1g3v3730400, Lj2g3v0191560, Lj3g3v1788920, Lj5g3v2241010, Lj0g3v0186919, Lj3g3v3336200, Lj5g3v2153980, Lj0g3v0073109, Lj0g3v0282929, Lj3g3v2577050, Lj6g3v1270780, Lj0g3v0133989, Lj4g3v1091700, Lj0g3v0258839, Lj4g3v2859530, Lj0g3v0058759, Lj3g3v1129030, Lj4g3v3097110,
Lj0g3v0122749, Lj2g3v0766480, Lj1g3v4729130, Lj3g3v0754850, Lj0g3v0059939, Lj2g3v0661720, Lj5g3v0279050, Lj4g3v0684260, Lj5g3v1453360, Lj0g3v0256359, Lj3g3v2187020, Lj1g3v1364460, Lj0g3v0084269, Lj0g3v0118929, Lj4g3v0668150, Lj2g3v1768560, Lj5g3v0616000, Lj4g3v1896010, Lj0g3v0105109, Lj6g3v1065920, Lj3g3v1993730, Lj0g3v0139449, Lj6g3v0815660, Lj3g3v1776220, Lj1g3v4204460,
Lj4g3v1614550, Lj0g3v0257159, Lj1g3v3580650, Lj1g3v1821000, Lj2g3v1193030, Lj0g3v0019209, Lj1g3v0411460, Lj1g3v2809380, Lj1g3v0450070, Lj5g3v0841110, Lj0g3v0117359, Lj0g3v0004589, Lj0g3v0047019, Lj4g3v0510220, Lj0g3v0256219, Lj1g3v4691700, Lj2g3v3341860, Lj5g3v0615720, Lj5g3v0710940, Lj1g3v4763990, Lj2g3v0636380, Lj6g3v1527000, Lj2g3v0741940, Lj4g3v0620710, Lj0g3v0164249,
Lj1g3v0129000, Lj1g3v2253680, Lj2g3v1172520, Lj5g3v1616840, Lj3g3v2808000, Lj3g3v3200840, Lj0g3v0048499, Lj6g3v1934110, Lj5g3v1548720, Lj4g3v2883300, Lj6g3v1078150, Lj5g3v1171000, Lj3g3v3529620, Lj5g3v0844480, Lj1g3v3458600, Lj1g3v0128880, Lj3g3v2315490, Lj0g3v0044089, Lj0g3v0281869, Lj2g3v1734730, Lj0g3v0103049, Lj2g3v1105240, Lj6g3v1138490, Lj0g3v0079689, Lj0g3v0002609,
Lj3g3v2993410, Lj4g3v1140610, Lj3g3v3513510, Lj0g3v0239969, Lj0g3v0189489, Lj2g3v0766590, Lj4g3v3018420, Lj4g3v1108020, Lj4g3v0166160, Lj4g3v2376160, Lj0g3v0043139, Lj6g3v1887980, Lj6g3v1904530, Lj2g3v1730240, Lj0g3v0257979, Lj1g3v3580440, Lj3g3v2481990, Lj2g3v0694670, Lj1g3v4435510, Lj1g3v1784220, Lj0g3v0140399, Lj2g3v2474520, Lj0g3v0041189, Lj1g3v3256690.4, Lj3g3v3338480,
Lj0g3v0149549, Lj0g3v0106119, Lj0g3v0284199, Lj3g3v0730140, Lj5g3v0525240, Lj5g3v2182490, Lj0g3v0262929, Lj1g3v2254720, Lj2g3v1155680, Lj6g3v1077270.2, Lj5g3v0614810, Lj1g3v4104800, Lj3g3v0948300, Lj3g3v1475650, Lj2g3v2557950, Lj3g3v3069010, Lj0g3v0182249, Lj1g3v4140620, Lj2g3v1058040, Lj0g3v0165959, Lj3g3v2575990, Lj5g3v1015380, Lj0g3v0196599, Lj0g3v0094329, Lj3g3v2361120,
Lj0g3v0000019, Lj0g3v0062159, Lj0g3v0198219, Lj1g3v2953600, Lj0g3v0032329, Lj5g3v0391460, Lj0g3v0153559, Lj0g3v0040789, Lj3g3v2187030, Lj3g3v0129260, Lj6g3v1573470, Lj0g3v0146769, Lj3g3v1342670, Lj3g3v3302750, Lj6g3v0469650, Lj1g3v3904280, Lj1g3v3439010, Lj6g3v2271020, Lj0g3v0238239, Lj5g3v1188070, Lj1g3v0318690, Lj6g3v1629730, Lj0g3v0063209, Lj4g3v2728260, Lj6g3v0927680,
Lj5g3v0975730, Lj1g3v3407630, Lj3g3v0966160, Lj0g3v0123119, Lj0g3v0170119, Lj0g3v0185369, Lj2g3v0777170, Lj5g3v2242490, Lj0g3v0277139, Lj1g3v1289180, Lj2g3v1196760, Lj0g3v0179449, Lj0g3v0042989, Lj5g3v1174280, Lj0g3v0062579, Lj1g3v1409270, Lj6g3v2169710, Lj2g3v3303470, Lj5g3v1538660, Lj5g3v1699310, Lj1g3v3183510, Lj2g3v0921580, Lj4g3v1986770, Lj0g3v0082239, Lj0g3v0252089,
Lj0g3v0084039, Lj0g3v0048409, Lj1g3v0416160, Lj2g3v3044230, Lj0g3v0266279, Lj0g3v0142539, Lj4g3v1035430, Lj6g3v0098580, Lj1g3v3182250, Lj0g3v0133049, Lj3g3v0950750, Lj4g3v2989060, Lj2g3v2843670, Lj6g3v1382310, Lj1g3v4446970, Lj1g3v1596970, Lj5g3v0659410, Lj0g3v0065489, Lj3g3v2542360, Lj0g3v0060539, Lj0g3v0251539, Lj3g3v1933040, Lj0g3v0109929, Lj0g3v0224399, Lj0g3v0169579,
Lj1g3v0084860, Lj1g3v3833770, Lj3g3v3752090, Lj3g3v2719980, Lj0g3v0194339, Lj0g3v0121959, Lj2g3v1903240, Lj0g3v0167009, Lj3g3v2518950, Lj3g3v1038710, Lj0g3v0098009, Lj0g3v0072179, Lj0g3v0003669, Lj2g3v0156860, Lj2g3v3164060, Lj4g3v0510150, Lj3g3v3026740, Lj0g3v0238319, Lj2g3v1389020, Lj2g3v0226960, Lj0g3v0271209, Lj3g3v2838550, Lj3g3v1475760, Lj0g3v0285699, Lj1g3v4680350,
Lj6g3v1228360, Lj1g3v3557020, Lj0g3v0037309, Lj1g3v0884410, Lj0g3v0059289, Lj3g3v3338290, Lj2g3v0919470, Lj1g3v3089420, Lj0g3v0282239, Lj0g3v0071549, Lj5g3v1204360, Lj0g3v0229939, Lj4g3v1089460, Lj6g3v1931540, Lj5g3v2179890, Lj1g3v4604420, Lj1g3v0395890, Lj1g3v2393270, Lj6g3v1946460, Lj5g3v1452300, Lj0g3v0282419, Lj4g3v2374980, Lj0g3v0244029, Lj5g3v1699290, Lj4g3v0619990,
Lj5g3v1129660, Lj1g3v1147450, Lj6g3v0753250, Lj6g3v0938110, Lj2g3v1068330, Lj5g3v2030810, Lj3g3v2039930, Lj4g3v1034370, Lj0g3v0241659, Lj0g3v0261859, Lj0g3v0098219, Lj4g3v1388430, Lj2g3v0723240, Lj0g3v0120839, Lj2g3v3224230, Lj3g3v0860600, Lj4g3v0450240, Lj6g3v1317300, Lj0g3v0084759, Lj4g3v1931980, Lj0g3v0138489, Lj5g3v0540110, Lj4g3v2678570, Lj0g3v0236579, Lj3g3v0828280,
Lj2g3v1415040, Lj1g3v1798650, Lj0g3v0239889, Lj3g3v2517810, Lj1g3v2559450, Lj3g3v0429120, Lj0g3v0145509, Lj4g3v0210570, Lj6g3v1880080, Lj1g3v4565180, Lj1g3v1091150, Lj0g3v0273539, Lj0g3v0013099, Lj0g3v0099619, Lj4g3v2604190, Lj3g3v3085720, Lj5g3v2013430, Lj2g3v0621090, Lj3g3v1010990, Lj4g3v0070870, Lj0g3v0074489, Lj0g3v0168969, Lj6g3v1382400, Lj0g3v0185639, Lj0g3v0068159,
Lj6g3v1954180, Lj5g3v1697080, Lj4g3v2641110, Lj0g3v0190459, Lj0g3v0274419, Lj5g3v1174290, Lj0g3v0175009, Lj0g3v0264349, Lj2g3v2002730, Lj5g3v1357100, Lj6g3v0815760, Lj2g3v1277410, Lj2g3v2124310, Lj6g3v1967020, Lj6g3v0574850, Lj0g3v0090279, Lj1g3v1527600, Lj0g3v0247539, Lj4g3v0631150, Lj0g3v0251939, Lj3g3v1993770, Lj4g3v0473270, Lj1g3v0047820, Lj0g3v0168579, Lj0g3v0115469,
Lj0g3v0059879, Lj5g3v0868330, Lj5g3v0817620, Lj1g3v1205690, Lj0g3v0064509, Lj0g3v0257529, Lj0g3v0012989, Lj2g3v2029950, Lj1g3v0416260, Lj6g3v0925810, Lj0g3v0017019, Lj2g3v1034670.2, Lj6g3v1065870, Lj1g3v0861750, Lj1g3v3789390, Lj5g3v1206600, Lj0g3v0036849, Lj3g3v0755470, Lj2g3v0592900, Lj0g3v0041969, Lj1g3v4931580, Lj0g3v0102819, Lj4g3v0668300, Lj4g3v2215590, Lj5g3v0296090,
Lj0g3v0123859, Lj0g3v0222819, Lj1g3v0785840, Lj0g3v0200569, Lj0g3v0253819, Lj4g3v0244040, Lj5g3v1530100, Lj6g3v0183690, Lj5g3v0539820, Lj1g3v1134130, Lj5g3v2147180, Lj4g3v0630810, Lj0g3v0042289, Lj4g3v0631160, Lj3g3v2887170, Lj0g3v0043039, Lj0g3v0039739, Lj0g3v0223039, Lj0g3v0196559, Lj4g3v0451290, Lj1g3v0911990, Lj1g3v0385410, Lj3g3v1820800, Lj0g3v0255089, Lj0g3v0039679,
Lj0g3v0253339, Lj5g3v1866730, Lj0g3v0162519, Lj0g3v0243459, Lj5g3v0510880, Lj4g3v3002560, Lj0g3v0134209, Lj3g3v2426410, Lj3g3v0478150, Lj2g3v1267220, Lj0g3v0251749, Lj5g3v0875920, Lj3g3v0718510, Lj0g3v0146709, Lj3g3v3261490, Lj3g3v1933090, Lj4g3v2679650, Lj1g3v3904490, Lj3g3v3079080, Lj0g3v0145389, Lj6g3v0156010, Lj2g3v1902110, Lj4g3v1286120, Lj5g3v1533470, Lj5g3v1602260,
Lj3g3v3525980, Lj3g3v1015410, Lj3g3v1739330, Lj4g3v0620590, Lj4g3v1073430, Lj5g3v0409280, Lj0g3v0081659, Lj5g3v0614270, Lj2g3v0690140, Lj3g3v2719870, Lj5g3v1697810, Lj1g3v4789600, Lj0g3v0008019, Lj5g3v1129590, Lj1g3v4692980, Lj0g3v0275819, Lj5g3v0659770, Lj1g3v0998710, Lj0g3v0221039, Lj2g3v0136380, Lj1g3v2582390, Lj0g3v0265259, Lj0g3v0048199, Lj0g3v0019489, Lj0g3v0011519,
Lj3g3v1831960, Lj0g3v0039319, Lj0g3v0105969, Lj0g3v0231889, Lj0g3v0220879, Lj1g3v0112790, Lj0g3v0088929, Lj4g3v1687570, Lj2g3v3338890, Lj1g3v2393290, Lj0g3v0212299, Lj1g3v4764660, Lj2g3v0810980, Lj2g3v1457550, Lj5g3v1949760, Lj4g3v2679660, Lj0g3v0146549, Lj6g3v0683420, Lj0g3v0253979, Lj0g3v0012329, Lj0g3v0248379, Lj1g3v4288780, Lj1g3v1966250, Lj6g3v1412720, Lj2g3v2485720,
Lj2g3v1988590, Lj1g3v4997250, Lj5g3v1530070, Lj3g3v2330820, Lj4g3v2172570, Lj1g3v4752660, Lj5g3v2288560, Lj4g3v0669550, Lj3g3v0821060, Lj5g3v0529040, Lj1g3v3417770, Lj0g3v0109349, Lj0g3v0008749, Lj0g3v0185359, Lj4g3v2270870, Lj0g3v0150009, Lj2g3v1985360, Lj1g3v3329700, Lj0g3v0122019, Lj3g3v1617190, Lj0g3v0171579, Lj3g3v3464480, Lj0g3v0023809, Lj2g3v1155460, Lj4g3v0365580,
Lj1g3v2313040, Lj4g3v0365590, Lj3g3v0948230, Lj4g3v2290270, Lj1g3v1479520, Lj1g3v2809430, Lj2g3v1734690, Lj6g3v1008100, Lj6g3v1881440, Lj6g3v0466620, Lj5g3v0780770, Lj5g3v0308740, Lj2g3v0125090, Lj0g3v0147709, Lj0g3v0160149, Lj3g3v2722590, Lj6g3v2006620, Lj1g3v2156620, Lj4g3v1600410, Lj4g3v0880220, Lj0g3v0172189, Lj0g3v0006579, Lj4g3v1787030, Lj3g3v3690090, Lj0g3v0258919,
Lj0g3v0278589, Lj0g3v0107129, Lj0g3v0194839, Lj3g3v2210370, Lj0g3v0114199, Lj0g3v0015139, Lj2g3v1890910, Lj3g3v0339130, Lj0g3v0246909, Lj1g3v3847270, Lj0g3v0005259, Lj5g3v1949770, Lj2g3v0167130, Lj2g3v2293710, Lj3g3v3700150, Lj2g3v2352610, Lj0g3v0040049, Lj4g3v2282920, Lj1g3v3835410, Lj2g3v0156850, Lj1g3v4692910, Lj0g3v0260029, Lj2g3v1349240, Lj0g3v0226019, Lj0g3v0085069,
Lj4g3v2337900, Lj0g3v0075739, Lj0g3v0187989, Lj3g3v0950420, Lj0g3v0281549, Lj0g3v0208649, Lj5g3v0998900, Lj2g3v0346250, Lj1g3v4579050, Lj5g3v1671390, Lj6g3v0291960, Lj0g3v0154349, Lj1g3v0579770, Lj1g3v3975220, Lj0g3v0001619, Lj1g3v2611670, Lj1g3v3438860, Lj4g3v0300480, Lj3g3v2054400, Lj2g3v0075250, Lj0g3v0164279, Lj4g3v1335210, Lj3g3v1476870, Lj0g3v0134409, Lj1g3v1831150,
Lj0g3v0000709, Lj5g3v0724730, Lj1g3v4435470, Lj3g3v0398430, Lj1g3v4865600, Lj4g3v2267320, Lj0g3v0070529, Lj0g3v0055339, Lj0g3v0272239, Lj1g3v1853310, Lj4g3v0336150, Lj1g3v0627530, Lj6g3v1270820, Lj0g3v0062019, Lj5g3v2288500, Lj2g3v2303770, Lj6g3v0057880, Lj6g3v0819070, Lj0g3v0168859, Lj4g3v0338280, Lj1g3v4765140, Lj0g3v0241189, Lj0g3v0061279, Lj5g3v1004400, Lj1g3v0749150,
Lj0g3v0234269, Lj1g3v3557140, Lj1g3v0948750, Lj2g3v3109840, Lj2g3v1659430, Lj5g3v0962810, Lj0g3v0009369, Lj4g3v2951170, Lj0g3v0279469, Lj5g3v1811650, Lj0g3v0118399, Lj5g3v1927260, Lj1g3v3530540, Lj0g3v0115109, Lj0g3v0165179, Lj2g3v1389310, Lj2g3v1988790, Lj5g3v2293650, Lj0g3v0098559, Lj3g3v1834080, Lj0g3v0018899, Lj0g3v0037069, Lj5g3v1811800, Lj3g3v0424150, Lj0g3v0109029,
Lj1g3v3729370, Lj3g3v1064730, Lj6g3v1150700, Lj4g3v0879060, Lj0g3v0087129, Lj3g3v2285480, Lj2g3v0146620, Lj5g3v1548840, Lj4g3v0619950, Lj5g3v1774610, Lj5g3v1004050, Lj1g3v0786130, Lj5g3v1129600, Lj0g3v0176559, Lj3g3v0948930, Lj0g3v0173929, Lj1g3v2581000, Lj1g3v4998370, Lj2g3v2400280, Lj0g3v0133409, Lj3g3v0428490, Lj3g3v3118710, Lj0g3v0233639, Lj4g3v0281180, Lj1g3v3892020,
Lj3g3v0002120, Lj3g3v2442120, Lj1g3v3442630, Lj0g3v0129489, Lj5g3v0975680, Lj6g3v1333160, Lj0g3v0265959, Lj0g3v0190739, Lj2g3v2315100, Lj2g3v1389160, Lj2g3v2246170, Lj1g3v2941780, Lj0g3v0209769, Lj3g3v2577080, Lj1g3v1219120, Lj1g3v3690410, Lj0g3v0171069, Lj2g3v1734670, Lj3g3v1421780, Lj0g3v0202159, Lj6g3v0523930, Lj3g3v3627880, Lj2g3v3246890, Lj2g3v2380080, Lj1g3v3944930

Regulon: Lj0g3v0326259 targets
